Organism: Trifolium pratense
Source: MapMan bin assignment (PLAZA 5.0)

Genes assigned to this bin (4):
TPR.G31330, TPR.G37641, TPR.G2509, TPR.G19711

MapMan bin: Protein biosynthesis > ribosome biogenesis > small ribosomal subunit (SSU) > SSU proteome > component RPS13
Identifier: 17.1.3.1.14
Parent bin: Protein biosynthesis > ribosome biogenesis > small ribosomal subunit (SSU) > SSU proteome
